Organism: Maribacter spongiicola. Proteins placed by automatic annotation (unreviewed entries).

Sub-pathway: pyridoxal 5'-phosphate from pyridoxine 5'-phosphate
Step 1 of 1: pyridoxal 5'-phosphate synthase (EC 1.4.3.5). Genes: pdxH (CLV90_3859, A0A4V3EPE6)
  pyridoxine 5'-phosphate + O2 = pyridoxal 5'-phosphate + H2O2 [RHEA:15149]
  pyridoxamine 5'-phosphate + O2 + H2O = pyridoxal 5'-phosphate + H2O2 + NH4(+) [RHEA:15817]

Pathway: pyridoxal 5'-phosphate salvage (cofactor metabolism) in Maribacter spongiicola.
